L-methionine biosynthesis via salvage pathway in Pseudovibrio denitrificans

Class: Amino-acid biosynthesis. Proteins placed by automatic annotation (unreviewed entries).

Sub-pathway: S-methyl-5-thio-alpha-D-ribose 1-phosphate from S-methyl-5'-thioadenosine (phosphorylase route)
Step 1 of 1: S-methyl-5'-thioadenosine phosphorylase (EC 2.4.2.28). Genes: mtnP (SAMN05444141_102167, A0A1I6Z981)
  S-methyl-5'-thioadenosine + phosphate = 5-(methylsulfanyl)-alpha-D-ribose 1-phosphate + adenine [RHEA:11852]

Sub-pathway: L-methionine from S-methyl-5-thio-alpha-D-ribose 1-phosphate
Step 1 of 6: S-methyl-5-thioribose-1-phosphate isomerase (EC 5.3.1.23). Genes: mtnA (SAMN05444141_103394, A0A1I7AV75)
  5-(methylsulfanyl)-alpha-D-ribose 1-phosphate = 5-(methylsulfanyl)-D-ribulose 1-phosphate [RHEA:19989]
  5-deoxy-alpha-D-ribose 1-phosphate = 5-deoxy-D-ribulose 1-phosphate [RHEA:61296]
